Organism: Tarenaya hassleriana
Source: MapMan bin assignment (PLAZA 5.0)

Control (133):
THA.LOC104798748, THA.LOC104798934, THA.LOC104799327, THA.LOC104799561, THA.LOC104799748, THA.LOC104799792, THA.LOC104799808, THA.LOC104800048, THA.LOC104800470, THA.LOC104800655, THA.LOC104801190, THA.LOC104801260, THA.LOC104801551, THA.LOC104801652, THA.LOC104801719, THA.LOC104802472, THA.LOC104802501, THA.LOC104802553, THA.LOC104804023, THA.LOC104804207, THA.LOC104804291, THA.LOC104804384, THA.LOC104804483, THA.LOC104804608, THA.LOC104804696,
THA.LOC104805371, THA.LOC104805497, THA.LOC104805940, THA.LOC104806208, THA.LOC104806274, THA.LOC104806330, THA.LOC104806658, THA.LOC104806812, THA.LOC104806825, THA.LOC104807014, THA.LOC104807108, THA.LOC104807251, THA.LOC104807263, THA.LOC104807591, THA.LOC104807626, THA.LOC104807630, THA.LOC104807672, THA.LOC104807892, THA.LOC104808211, THA.LOC104808251, THA.LOC104808498, THA.LOC104809580, THA.LOC104809968, THA.LOC104810932, THA.LOC104811369,
THA.LOC104811466, THA.LOC104812477, THA.LOC104812517, THA.LOC104812562, THA.LOC104812898, THA.LOC104813196, THA.LOC104813283, THA.LOC104813571, THA.LOC104813910, THA.LOC104814139, THA.LOC104814177, THA.LOC104814180, THA.LOC104814556, THA.LOC104814714, THA.LOC104815036, THA.LOC104815736, THA.LOC104816021, THA.LOC104816094, THA.LOC104816281, THA.LOC104816350, THA.LOC104816598, THA.LOC104816953, THA.LOC104817185, THA.LOC104817215, THA.LOC104817909,
THA.LOC104818134, THA.LOC104818174, THA.LOC104818191, THA.LOC104818221, THA.LOC104818300, THA.LOC104818409, THA.LOC104818695, THA.LOC104818705, THA.LOC104818706, THA.LOC104818958, THA.LOC104818977, THA.LOC104819379, THA.LOC104819565, THA.LOC104819723, THA.LOC104819843, THA.LOC104819878, THA.LOC104820052, THA.LOC104820502, THA.LOC104821057, THA.LOC104821243, THA.LOC104821273, THA.LOC104821470, THA.LOC104821511, THA.LOC104821646, THA.LOC104821714,
THA.LOC104821717, THA.LOC104821767, THA.LOC104822061, THA.LOC104822487, THA.LOC104822488, THA.LOC104822503, THA.LOC104822578, THA.LOC104822833, THA.LOC104823050, THA.LOC104823257, THA.LOC104823258, THA.LOC104824117, THA.LOC104824390, THA.LOC104824527, THA.LOC104824906, THA.LOC104825029, THA.LOC104825323, THA.LOC104825754, THA.LOC104825762, THA.LOC104826113, THA.LOC104826394, THA.LOC104826440, THA.LOC104826738, THA.LOC104826752, THA.LOC104826915,
THA.LOC104826988, THA.LOC104827013, THA.LOC104827025, THA.LOC104827410, THA.LOC104827416, THA.LOC109116790, THA.LOC109117261, THA.LOC109117276

DNA replication (91):
THA.LOC104810934, THA.LOC104827330, THA.LOC104803594, THA.LOC104819509, THA.LOC104799342, THA.LOC104807349, THA.LOC104810722, THA.LOC104824313, THA.LOC104801305, THA.LOC104827206, THA.LOC104816912, THA.LOC104812357, THA.LOC104807895, THA.LOC104800216, THA.LOC104812555, THA.LOC104822447, THA.LOC104802929, THA.LOC104804633, THA.LOC104808828, THA.LOC104816314, THA.LOC104826211, THA.LOC104811639, THA.LOC104819624, THA.LOC104818425, THA.LOC104807138,
THA.LOC104824562, THA.LOC104825264, THA.LOC104804847, THA.LOC104826582, THA.LOC104806192, THA.LOC104826267, THA.LOC104809335, THA.LOC104826411, THA.LOC104816122, THA.LOC104824475, THA.LOC104800207, THA.LOC104815801, THA.LOC104827210, THA.LOC104825943, THA.LOC104809222, THA.LOC104808052, THA.LOC104820424, THA.LOC104816318, THA.LOC104817691, THA.LOC104806560, THA.LOC104808089, THA.LOC104806568, THA.LOC104805250, THA.LOC104826301, THA.LOC104810218,
THA.LOC104799099, THA.LOC104808931, THA.LOC104812375, THA.LOC104805904, THA.LOC104805050, THA.LOC104803295, THA.LOC104800672, THA.LOC104808236, THA.LOC104821161, THA.LOC104825491, THA.LOC104824207, THA.LOC104811945, THA.LOC104811993, THA.LOC104808789, THA.LOC104807811, THA.LOC104806124, THA.LOC104800876, THA.LOC104809417, THA.LOC104826807, THA.LOC104826636, THA.LOC104801409, THA.LOC104825846, THA.LOC104820131, THA.LOC104810771, THA.LOC104812498,
THA.LOC104810945, THA.LOC104818763, THA.LOC104822117, THA.LOC104816078, THA.LOC104824253, THA.LOC104810154, THA.LOC104816080, THA.LOC104819400, THA.LOC104821859, THA.LOC104800748, THA.LOC104820303, THA.LOC104827096, THA.LOC104800725, THA.LOC104800577, THA.LOC104826426, THA.LOC104799727

Mitosis and meiosis (173):
THA.LOC104798389, THA.LOC104798645, THA.LOC104798817, THA.LOC104798924, THA.LOC104798938, THA.LOC104798968, THA.LOC104799338, THA.LOC104799671, THA.LOC104800183, THA.LOC104800189, THA.LOC104800252, THA.LOC104800398, THA.LOC104800427, THA.LOC104800499, THA.LOC104800761, THA.LOC104800816, THA.LOC104800817, THA.LOC104801165, THA.LOC104801231, THA.LOC104801460, THA.LOC104801804, THA.LOC104802360, THA.LOC104802399, THA.LOC104802428, THA.LOC104802929,
THA.LOC104803046, THA.LOC104803317, THA.LOC104803524, THA.LOC104803594, THA.LOC104803696, THA.LOC104803782, THA.LOC104803856, THA.LOC104804009, THA.LOC104804055, THA.LOC104804137, THA.LOC104804235, THA.LOC104804633, THA.LOC104804847, THA.LOC104804919, THA.LOC104805020, THA.LOC104805250, THA.LOC104805251, THA.LOC104805258, THA.LOC104805328, THA.LOC104805335, THA.LOC104805379, THA.LOC104805468, THA.LOC104805627, THA.LOC104805833, THA.LOC104805977,
THA.LOC104806192, THA.LOC104806619, THA.LOC104806651, THA.LOC104806739, THA.LOC104807718, THA.LOC104807924, THA.LOC104808530, THA.LOC104808576, THA.LOC104808613, THA.LOC104808673, THA.LOC104809276, THA.LOC104809311, THA.LOC104809610, THA.LOC104809617, THA.LOC104809869, THA.LOC104809907, THA.LOC104809956, THA.LOC104810290, THA.LOC104810522, THA.LOC104810537, THA.LOC104810796, THA.LOC104810802, THA.LOC104810879, THA.LOC104811397, THA.LOC104811530,
THA.LOC104811669, THA.LOC104811831, THA.LOC104812225, THA.LOC104812316, THA.LOC104812429, THA.LOC104812471, THA.LOC104812734, THA.LOC104812796, THA.LOC104812808, THA.LOC104813009, THA.LOC104813097, THA.LOC104813315, THA.LOC104813524, THA.LOC104813647, THA.LOC104814142, THA.LOC104814195, THA.LOC104814218, THA.LOC104814230, THA.LOC104814565, THA.LOC104814578, THA.LOC104814608, THA.LOC104814994, THA.LOC104815226, THA.LOC104815525, THA.LOC104815612,
THA.LOC104815614, THA.LOC104816017, THA.LOC104816038, THA.LOC104816179, THA.LOC104816187, THA.LOC104816287, THA.LOC104816395, THA.LOC104816434, THA.LOC104816534, THA.LOC104816536, THA.LOC104816541, THA.LOC104816619, THA.LOC104817238, THA.LOC104817426, THA.LOC104817437, THA.LOC104817537, THA.LOC104817627, THA.LOC104817863, THA.LOC104817988, THA.LOC104818211, THA.LOC104818260, THA.LOC104818356, THA.LOC104818422, THA.LOC104818757, THA.LOC104819011,
THA.LOC104819120, THA.LOC104819266, THA.LOC104819388, THA.LOC104819400, THA.LOC104819458, THA.LOC104819715, THA.LOC104819776, THA.LOC104820247, THA.LOC104820287, THA.LOC104820296, THA.LOC104820327, THA.LOC104820929, THA.LOC104820935, THA.LOC104821002, THA.LOC104821336, THA.LOC104821413, THA.LOC104821415, THA.LOC104821779, THA.LOC104821780, THA.LOC104822541, THA.LOC104822577, THA.LOC104822827, THA.LOC104823599, THA.LOC104823651, THA.LOC104824122,
THA.LOC104824162, THA.LOC104824412, THA.LOC104824461, THA.LOC104824615, THA.LOC104824654, THA.LOC104824658, THA.LOC104824986, THA.LOC104825037, THA.LOC104825383, THA.LOC104825509, THA.LOC104825838, THA.LOC104825875, THA.LOC104826143, THA.LOC104826172, THA.LOC104826243, THA.LOC104826400, THA.LOC104826582, THA.LOC104826901, THA.LOC104827057, THA.LOC104827169, THA.LOC104827560, THA.LOC109116606, THA.LOC109117177

Cytokinesis (129):
THA.LOC104814790, THA.LOC104812529, THA.LOC104822639, THA.LOC104816328, THA.LOC104812479, THA.LOC104826116, THA.LOC104806354, THA.LOC104817092, THA.LOC104823660, THA.LOC104802976, THA.LOC104822079, THA.LOC104822943, THA.LOC104811354, THA.LOC104826833, THA.LOC104811509, THA.LOC104803801, THA.LOC104802041, THA.LOC104815457, THA.LOC104812220, THA.LOC104802566, THA.LOC104801480, THA.LOC104811755, THA.LOC104806631, THA.LOC104827427, THA.LOC104809441,
THA.LOC104813006, THA.LOC104819093, THA.LOC104804142, THA.LOC104814636, THA.LOC104824034, THA.LOC104822857, THA.LOC104806426, THA.LOC104808798, THA.LOC104825041, THA.LOC104815232, THA.LOC104801038, THA.LOC104808636, THA.LOC104820992, THA.LOC104805737, THA.LOC104815638, THA.LOC104818387, THA.LOC104821762, THA.LOC104817763, THA.LOC104807574, THA.LOC104824242, THA.LOC104821771, THA.LOC104817739, THA.LOC104818382, THA.LOC104824125, THA.LOC104810830,
THA.LOC104808126, THA.LOC104818957, THA.LOC104807243, THA.LOC104805874, THA.LOC104821037, THA.LOC104818847, THA.LOC104810981, THA.LOC104805796, THA.LOC104812150, THA.LOC104809328, THA.LOC104811380, THA.LOC104802679, THA.LOC104827582, THA.LOC104824082, THA.LOC104819719, THA.LOC104818696, THA.LOC104823692, THA.LOC104822328, THA.LOC104809555, THA.LOC104798541, THA.LOC104816411, THA.LOC104821242, THA.LOC104802239, THA.LOC104813408, THA.LOC104817310,
THA.LOC104800604, THA.LOC104805249, THA.LOC104818594, THA.LOC104798608, THA.LOC104820061, THA.LOC104816069, THA.LOC104826114, THA.LOC104800625, THA.LOC104817322, THA.LOC104809333, THA.LOC104812109, THA.LOC104825854, THA.LOC104807941, THA.LOC104802509, THA.LOC104823731, THA.LOC104806350, THA.LOC104821427, THA.LOC104819439, THA.LOC104819916, THA.LOC104816025, THA.LOC104825073, THA.LOC104810947, THA.LOC104823208, THA.LOC104820381, THA.LOC104813030,
THA.LOC104810167, THA.LOC104820229, THA.LOC104799495, THA.LOC104817028, THA.LOC104802782, THA.LOC104819556, THA.LOC104799885, THA.LOC104809358, THA.LOC104803575, THA.LOC104812908, THA.LOC104814456, THA.LOC104817753, THA.LOC104824725, THA.LOC104819440, THA.LOC104806262, THA.LOC104803444, THA.LOC104825886, THA.LOC104801035, THA.LOC104817305, THA.LOC104802049, THA.LOC104821949, THA.LOC104814548, THA.LOC104823171, THA.LOC104811725, THA.LOC104817685,
THA.LOC104817630, THA.LOC104813323, THA.LOC104818808, THA.LOC104817640

Organellar DNA replication (27):
THA.LOC104814625, THA.LOC104798583, THA.LOC104816412, THA.LOC104821851, THA.LOC104803364, THA.LOC104817879, THA.LOC104803142, THA.LOC104819919, THA.LOC104826946, THA.LOC104817577, THA.LOC104826959, THA.LOC104826889, THA.LOC104809758, THA.LOC104801913, THA.LOC104805139, THA.LOC104818738, THA.LOC104806883, THA.LOC104806782, THA.LOC104810324, THA.LOC104812350, THA.LOC104812701, THA.LOC104802784, THA.LOC104801415, THA.LOC104822102, THA.LOC104826457,
THA.LOC104806221, THA.LOC104821629

Organelle division (36):
THA.LOC104816110, THA.LOC104825132, THA.LOC104804110, THA.LOC104826649, THA.LOC104823308, THA.LOC104811637, THA.LOC104812850, THA.LOC104808605, THA.LOC104820173, THA.LOC104813907, THA.LOC104818545, THA.LOC104800823, THA.LOC104819449, THA.LOC104817270, THA.LOC104810924, THA.LOC104814930, THA.LOC104803212, THA.LOC104813742, THA.LOC104823588, THA.LOC104801235, THA.LOC104820169, THA.LOC104804641, THA.LOC104798913, THA.LOC104802276, THA.LOC104807334,
THA.LOC104803275, THA.LOC104814095, THA.LOC104826527, THA.LOC104804420, THA.LOC104809054, THA.LOC104799119, THA.LOC104810654, THA.LOC104804678, THA.LOC104816602, THA.LOC104822027, THA.LOC104804941

Germline development (25):
THA.LOC104823051 THA.LOC104805470 THA.LOC104818914 THA.LOC104825753 THA.LOC104816193 THA.LOC109116006 THA.LOC104820518 THA.LOC104823904 THA.LOC104810949 THA.LOC104825536 THA.LOC104805978 THA.LOC104812034 THA.LOC104821398 THA.LOC104822229 THA.LOC104827464 THA.LOC104806622 THA.LOC104804141 THA.LOC109115998 THA.LOC104807018 THA.LOC104819687 THA.LOC104799575 THA.LOC104812970 THA.LOC104813014 THA.LOC104802487 THA.LOC104805982

MapMan bin: Cell cycle organisation
Identifier: 13
Child terms with annotated genes: Cell cycle organisation > cell cycle control (133); Cell cycle organisation > DNA replication (91); Cell cycle organisation > mitosis and meiosis (173); Cell cycle organisation > cytokinesis (129); Cell cycle organisation > organellar DNA replication (27); Cell cycle organisation > organelle division (36); Cell cycle organisation > germline development (25)
